Path2Models BMID000000142843: Starch and sucrose metabolism
Organism: Burkholderia multivorans (strain ATCC 17616 / 249)
24 reactions and 40 genes.
The model assigns no subsystems; reactions are grouped by the KEGG pathway of their KEGG reaction, so a group may be only a fragment of its pathway. Arrows are two-way because the pipeline did not curate directions.

- beta-D-fructofuranose 6-phosphate(2-) ⇌ alpha-D-glucose 6-phosphate(2-) in the intracellular. alpha-D-Glucose 6-phosphate ketol-isomerase (EC 5.3.1.9), encoded by BMULJ_01886 or MetaCyc_GIYO_3600_MONOMER or MetaCyc_GIYO_1884_MONOMER.
- alpha-D-glucose 6-phosphate(2-) ⇌ alpha-D-glucose 1-phosphate(2-) in the intracellular. alpha-D-Glucose 1-phosphate 1,6-phosphomutase (EC 5.4.2.10, 5.4.2.2, 5.4.2.5, 5.4.2.6, 5.4.2.8), encoded by BMULJ_00739 or MetaCyc_GIYO_739_MONOMER.
- H(+) + diphosphate(3-) + UDP-D-glucose(2-) ⇌ H(+) + UTP (3-) + alpha-D-glucose 1-phosphate(2-) in the intracellular. UTP:alpha-D-glucose-1-phosphate uridylyltransferase (EC 2.7.7.9), encoded by BMULJ_01366 or BMULJ_03906 or MetaCyc_GIYO_3903_MONOMER or MetaCyc_GIYO_1366_MONOMER.
- H(+) + ATP + alpha-D-glucose 1-phosphate(2-) ⇌ diphosphate(3-) + ADP-D-glucose in the intracellular. ATP:alpha-D-glucose-1-phosphate adenylyltransferase (EC 2.7.7.27), encoded by MetaCyc_GIYO_4037_MONOMER.
- H(+) + alpha-D-glucose 6-phosphate(2-) + ADP ⇌ ATP + alpha-D-glucose in the intracellular. ATP:alpha-D-glucose 6-phosphotransferase (EC 2.7.1.1, 2.7.1.2), encoded by BMULJ_00800.
- H2O + D-glucoside ⇌ a primary alcohol + alpha-D-glucose in the intracellular. D-Glucoside glucohydrolase (EC 3.2.1.21), encoded by BMULJ_04098.
- maltose + H2O ⇌ 2 alpha-D-glucose in the intracellular. maltose glucohydrolase (EC 3.2.1.20), encoded by BMULJ_06010.
- H2O + alpha-D-glucose 6-phosphate(2-) ⇌ phosphate + alpha-D-glucose in the intracellular. alpha-D-Glucose 6-phosphate phosphohydrolase (EC 3.1.3.9), encoded by BMULJ_00800.
- H(+) + UDP + alpha,alpha-trehalose 6-phosphate(2-) ⇌ alpha-D-glucose 6-phosphate(2-) + UDP-D-glucose(2-) in the intracellular. UDPglucose:D-glucose-6-phosphate 1-alpha-D-glucosyltransferase (EC 2.4.1.15), encoded by BMULJ_01098 or BMULJ_02361 or BMULJ_04322 or MetaCyc_GIYO_4319_MONOMER or MetaCyc_GIYO_1098_MONOMER or MetaCyc_GIYO_2359_MONOMER.
- H2O + UDP-D-glucose(2-) + 2 NAD(+) ⇌ 3 H(+) + 2 NADH(2-) + UDP-alpha-D-glucuronate(3-) in the intracellular. UDP-glucose:NAD+ 6-oxidoreductase (EC 1.1.1.22), encoded by BMULJ_00986 or BMULJ_03596 or BMULJ_04749 or MetaCyc_GIYO_3594_MONOMER or MetaCyc_GIYO_4746_MONOMER or MetaCyc_GIYO_986_MONOMER.
- UDP + Cellulose ⇌ UDP-D-glucose(2-) + Cellulose in the intracellular. UDP-glucose:glycogen 4-alpha-D-glucosyltransferase (EC 2.4.1.12), encoded by BMULJ_01320 or BMULJ_04750.
- H2O + Cellulose ⇌ beta-D-glucose + Cellulose in the intracellular. 1,4-beta-D-Glucan glucohydrolase (EC 3.2.1.21), encoded by BMULJ_04098.
- H2O + cellobiose ⇌ 2 beta-D-glucose in the intracellular. cellobiose glucohydrolase (EC 3.2.1.21), encoded by BMULJ_04098.
- H2O + Cellulose ⇌ cellobiose + Cellulose in the intracellular. 1,4-(1,3;1,4)-beta-D-Glucan 4-glucanohydrolase (EC 3.2.1.4, 3.2.1.91), encoded by BMULJ_01315.
- H(+) + ADP + beta-D-fructofuranose 6-phosphate(2-) ⇌ beta-D-fructofuranose + ATP in the intracellular. ATP:D-fructose 6-phosphotransferase (EC 2.7.1.1, 2.7.1.4), encoded by BMULJ_00264 or BMULJ_01526 or BMULJ_02560.
- H2O + alpha,alpha-trehalose 6-phosphate(2-) ⇌ alpha,alpha-trehalose + phosphate in the intracellular. Trehalose-6-phosphate phosphohydrolase (EC 3.1.3.12), encoded by BMULJ_01097 or MetaCyc_GIYO_1097_MONOMER.
- alpha,alpha-trehalose + H2O ⇌ 2 D-glucopyranose in the intracellular. alpha,alpha-trehalose glucohydrolase (EC 3.2.1.28), encoded by BMULJ_04784.
- maltose ⇌ D-glucopyranose + linear maltodextrin in the intracellular. 1,4-alpha-D-Glucan:1,4-alpha-D-glucan 4-alpha-D-glycosyltransferase (EC 2.4.1.25), encoded by BMULJ_06010.
- linear maltodextrin ⇌ starch in the intracellular. 1,4-alpha-D-Glucan:1,4-alpha-D-glucan 6-alpha-D-(1,4-alpha-D-glucano)-transferase (EC 2.4.1.18), encoded by BMULJ_06007.
- starch ⇌ starch + H2O in the intracellular. 1,4-alpha-D-Glucan glucanohydrolase (EC 3.2.1.1), encoded by BMULJ_06006.
- alpha,alpha-trehalose ⇌ starch in the intracellular. R09995, encoded by BMULJ_06008 or BMULJ_06009 or BMULJ_06011.
- linear maltodextrin + phosphate ⇌ alpha-maltose 1-phosphate + linear maltodextrin in the intracellular. alpha-maltose 1-phosphate:(1->4)-alpha-D-glucan 4-alpha-D-maltosyltransferase (EC 2.4.99.16), encoded by BMULJ_06005.
- alpha,alpha-trehalose ⇌ maltose in the intracellular. Maltose alpha-D-glucosylmutase (EC 5.4.99.16, 5.4.99.6), encoded by BMULJ_06006.
- beta-D-glucose 1-phosphate(2-) ⇌ beta-D-glucose 6-phosphate(2-) in the intracellular. beta-D-Glucose 1-phosphate 1,6-phosphomutase (EC 5.4.2.6), no gene assigned.

Genes: BMULJ_01886, MetaCyc_GIYO_3600_MONOMER, MetaCyc_GIYO_1884_MONOMER, BMULJ_00739, MetaCyc_GIYO_739_MONOMER, BMULJ_00800, BMULJ_01366, BMULJ_03906, MetaCyc_GIYO_3903_MONOMER, MetaCyc_GIYO_1366_MONOMER, BMULJ_00986, BMULJ_03596, BMULJ_04749, MetaCyc_GIYO_3594_MONOMER, MetaCyc_GIYO_4746_MONOMER, MetaCyc_GIYO_986_MONOMER, BMULJ_00264, BMULJ_01526, BMULJ_02560, BMULJ_04098, BMULJ_01315, BMULJ_01320, BMULJ_04750, BMULJ_01098, BMULJ_02361, BMULJ_04322, MetaCyc_GIYO_4319_MONOMER, MetaCyc_GIYO_1098_MONOMER, MetaCyc_GIYO_2359_MONOMER, BMULJ_06007, BMULJ_01097, MetaCyc_GIYO_1097_MONOMER, BMULJ_04784, BMULJ_06006, BMULJ_06010, BMULJ_06005, BMULJ_06008, BMULJ_06009, BMULJ_06011, MetaCyc_GIYO_4037_MONOMER